MapMan bin: Cytoskeleton organisation > nuclear dynamics > nuclear shape determination > lamin-like protein (CRWN)
Species: Punica granatum
Database: MapMan bin assignment (PLAZA 5.0)
Identifier: 20.4.3.1
Parent bin: Cytoskeleton organisation > nuclear dynamics > nuclear shape determination

Genes assigned to this bin (3):
- PGR004G0636
- PGR042G1271
- PGR119G1444
